A0A0G2JTE5
Organism: Rattus norvegicus (translated from human by orthology)
Evidence: text mining, prediction, high-throughput screens or automatic expansion of pathway diagrams; not curated as such by hand
Identifier: A0A0G2JTE5

Text-mined or predicted regulation:
1. E2f4 regulates transcription of A0A0G2JTE5 [HTRIdb, PAZAR, DoRothEA confidence D; PMID 17531812]
2. Transcription factors without a cited paper, each regulates transcription of A0A0G2JTE5: Ets1, Hnf4a, Tp53 [PAZAR, DoRothEA confidence D]